DAG1 core M3 glycosylations

Organism: Xenopus tropicalis
Source: Reactome R-XTR-8932505; GO: protein O-linked glycosylation (GO:0006493)

Inferred computationally, by protein orthology, from the curated human pathway; names of forms and residue numbers follow that pathway's proteins.

References, PMID: 24786756, 38516183

Part of: DAG1 glycosylations

Steps in order:

Step 1. POMT1:POMT2 transfers Man from Dol-P-Man to DAG1(30-653)
Inputs: 3 DOLP-Man [lumenal side of endoplasmic reticulum membrane] + DAG1(30-653) [endoplasmic reticulum lumen]
Outputs: Man-DAG1 [endoplasmic reticulum lumen] + 3 H+ [endoplasmic reticulum lumen] + 3 DOLP [lumenal side of endoplasmic reticulum membrane]
Enzyme or catalyst: POMT1:POMT2 [endoplasmic reticulum membrane], dolichyl-phosphate-mannose-protein mannosyltransferase activity (EC 2.4.1.109)
Where:
  DOLP-Man = dolichyl beta-D-mannosyl phosphate(1-)
  Man-DAG1: with O-mannosyl-L-threonine at 367, O-mannosyl-L-threonine at 423, O-mannosyl-L-threonine at 481
  DOLP = dolichyl phosphate(2-)
  POMT1:POMT2 = complex of POMT2, POMT1
References, PMID: 22172424, 12369018, 15792865, 14699049, 16575835, 23329833
Follows, from another pathway: Autoproteolysis of DAG1 to alpha and beta chains (in Formation of the dystrophin-glycoprotein complex (DGC))
Leads to: step 2

Step 2. POMGNT2 transfers GlcNAc to Man-DAG1
Inputs: UDP-GlcNAc + Man-DAG1
Outputs: H+ + GlcNAc-Man-DAG1 + UDP
Compartment: endoplasmic reticulum lumen
Enzyme or catalyst: pomgnt2 [endoplasmic reticulum membrane], protein O-acetylglucosaminyltransferase activity (EC 2.4.1.255)
Where:
  UDP-GlcNAc = UDP-N-acetyl-alpha-D-glucosamine(2-)
  GlcNAc-Man-DAG1: with O-mannosyl-L-threonine at 367, O-mannosyl-L-threonine at 423, O-mannosyl-L-threonine at 481
References, PMID: 27066570, 22958903, 23929950
Leads to: step 3

Step 3. B3GALNT2 transfers GalNAc to GlcNAc-Man-DAG1
Inputs: UDP-GalNAc + GlcNAc-Man-DAG1
Outputs: H+ + GalNAc-GlcNAc-Man-DAG1 + UDP
Compartment: endoplasmic reticulum lumen
Enzyme or catalyst: b3galnt2 [endoplasmic reticulum membrane], acetylgalactosaminyltransferase activity (EC 2.4.1)
Where:
  UDP-GalNAc = UDP-N-acetyl-alpha-D-galactosamine(2-)
  GalNAc-GlcNAc-Man-DAG1: with O-mannosyl-L-threonine at 367, O-mannosyl-L-threonine at 423, O-mannosyl-L-threonine at 481
References, PMID: 14724282, 23929950, 23453667
Leads to: step 4

Step 4. POMK 6-phosphorylates mannose in GalNAc-GlcNAc-Man-DAG1
Inputs: GalNAc-GlcNAc-Man-DAG1 + ATP
Outputs: ADP + GalNAc-GlcNAc-Man6P-DAG1 + H+
Compartment: endoplasmic reticulum lumen
Enzyme or catalyst: POMK [endoplasmic reticulum membrane], mannokinase activity (EC 2.7.1.7)
Where:
  GalNAc-GlcNAc-Man6P-DAG1: with O-mannosyl-L-threonine at 367, O-mannosyl-L-threonine at 423, O-mannosyl-L-threonine at 481
References, PMID: 24925318, 23929950
Leads on, in another pathway, to: Glycosylated alpha-DAG1 localizes to Golgi (in Matriglycan biosynthesis on DAG1)

Genes (6): b3galnt2, dag1, pomgnt2, pomk, pomt1, pomt2